Pathway: Biosynthesis of various siderophores - Pseudomonas entomophila
KEGG pathway pen00975
Organism: Pseudomonas entomophila (Prokaryotes > Bacteria > other Gammaproteobacteria > Pseudomonas)
Genes are placed on KEGG's reference pathway by orthology. The organism may not use every step.
Class: Metabolism > Biosynthesis of other secondary metabolites

Reactions:
  O-Phospho-L-serine => N-[(2S)-2-Amino-2-carboxyethyl]-L-glutamate. O-Phospho-L-serine + L-Glutamate <=> N-[(2S)-2-Amino-2-carboxyethyl]-L-glutamate + Orthophosphate (R11705, EC 2.5.1.140). Catalysed by N-(2-amino-2-carboxyethyl)-L-glutamate synthase: PSEEN2152.
  N6-Hydroxy-L-lysine => N6-Acetyl-N6-hydroxy-L-lysine. Acetyl-CoA + N6-Hydroxy-L-lysine <=> CoA + N6-Acetyl-N6-hydroxy-L-lysine (R03168, EC 2.3.1.102). Catalysed by acetyl CoA:N6-hydroxylysine acetyl transferase: pvdZ (PSEEN1813).
  Links L-Aspartate 4-semialdehyde and L-2,4-Diaminobutanoate. L-Glutamate + L-Aspartate 4-semialdehyde <=> 2-Oxoglutarate + L-2,4-Diaminobutanoate (R06977, EC 2.6.1.76). Catalysed by diaminobutyrate-2-oxoglutarate transaminase: dat (PSEEN3669).
  Cadaverine + FADH2 + Oxygen <=> N-Hydroxycadaverine + FAD + H2O (R13598, EC 1.14.13.-). Catalysed by putrescine/cadaverine/1,3-diaminopropane N-hydroxylase: basC (PSEEN2502).
